Pathway: Pantothenate and CoA biosynthesis - Clavibacter phaseoli
KEGG pathway cpha00770
Organism: Clavibacter phaseoli (Prokaryotes > Bacteria > Actinomycetota > Clavibacter)
Projected from a reference pathway through KEGG orthologs, so not all of it need apply to this organism.
Class: Metabolism > Metabolism of cofactors and vitamins

[Pantothenate biosynthesis, valine/L-aspartate => pantothenate (module M00119, complete in this genome)]
Step 1: L-Valine <=> 3-Methyl-2-oxobutanoic acid. L-Valine + 2-Oxoglutarate <=> 3-Methyl-2-oxobutanoic acid + L-Glutamate (R01214, EC 2.6.1.42). Catalysed by branched-chain amino acid aminotransferase: FGI33_07760.
Step 2: 3-Methyl-2-oxobutanoic acid => 2-Dehydropantoate. 5,10-Methylenetetrahydrofolate + 3-Methyl-2-oxobutanoic acid + H2O <=> Tetrahydrofolate + 2-Dehydropantoate (R01226, EC 2.1.2.11). Catalysed by 3-methyl-2-oxobutanoate hydroxymethyltransferase: panB (FGI33_04985).
Step 3: 2-Dehydropantoate <=> (R)-Pantoate. (R)-Pantoate + NADP+ <=> 2-Dehydropantoate + NADPH + H+ (R02472, EC 1.1.1.169). Catalysed by 2-dehydropantoate 2-reductase: FGI33_11510, FGI33_02380.
Step 4: New starting compound: L-Aspartate => beta-Alanine. L-Aspartate <=> beta-Alanine + CO2 (R00489, EC 4.1.1.11). Catalysed by aspartate 1-decarboxylase: FGI33_10715.
Step 5: (R)-Pantoate + beta-Alanine => Pantothenate. ATP + (R)-Pantoate + beta-Alanine <=> AMP + Diphosphate + Pantothenate (R02473, EC 6.3.2.1). Catalysed by pantoate--beta-alanine ligase: FGI33_09065.

[Coenzyme A biosynthesis, pantothenate => CoA (module M00120, complete in this genome)]
Step 1: Pantothenate => D-4'-Phosphopantothenate. ATP + Pantothenate <=> ADP + D-4'-Phosphopantothenate (R03018, EC 2.7.1.33). Catalysed by type I pantothenate kinase: FGI33_00395.
Step 2: D-4'-Phosphopantothenate => (R)-4'-Phosphopantothenoyl-L-cysteine. CTP + D-4'-Phosphopantothenate + L-Cysteine <=> CMP + Diphosphate + (R)-4'-Phosphopantothenoyl-L-cysteine (R04231, EC 6.3.2.5). Catalysed by phosphopantothenoylcysteine decarboxylase / phosphopantothenate---cysteine ligase: coaBC (FGI33_04250).
Step 3: (R)-4'-Phosphopantothenoyl-L-cysteine => Pantetheine 4'-phosphate. (R)-4'-Phosphopantothenoyl-L-cysteine <=> Pantetheine 4'-phosphate + CO2 (R03269, EC 4.1.1.36). Catalysed by phosphopantothenoylcysteine decarboxylase / phosphopantothenate---cysteine ligase: coaBC.
Step 4: Pantetheine 4'-phosphate <=> Dephospho-CoA. ATP + Pantetheine 4'-phosphate <=> Diphosphate + Dephospho-CoA (R03035, EC 2.7.7.3). Catalysed by pantetheine-phosphate adenylyltransferase: coaD (FGI33_06475).
Step 5: Dephospho-CoA => CoA. ATP + Dephospho-CoA <=> ADP + CoA (R00130, EC 2.7.1.24). Catalysed by dephospho-CoA kinase: FGI33_04390.

[Further reactions]
* 3-Aminopropanal => beta-Alanine. 3-Aminopropanal + NAD+ + H2O <=> beta-Alanine + NADH + H+ (R00904, EC 1.2.1.3). Catalysed by aldehyde dehydrogenase (NAD+): FGI33_12100.
* CoA + Apo-[acyl-carrier protein] => Acyl-carrier protein + Adenosine 3',5'-bisphosphate. CoA + Apo-[acyl-carrier protein] <=> Adenosine 3',5'-bisphosphate + Acyl-carrier protein (R01625, EC 2.7.8.7). Catalysed by holo-[acyl-carrier protein] synthase: FGI33_00405.
* Pyruvate => (S)-2-Acetolactate. (S)-2-Acetolactate + CO2 <=> 2 Pyruvate (R00226, EC 2.2.1.6). Catalysed by acetolactate synthase I/II/III large subunit: FGI33_07815; acetolactate synthase I/III small subunit: ilvN (FGI33_07810).
* (S)-2-Acetolactate => (R)-2,3-Dihydroxy-3-methylbutanoate. (R)-2,3-Dihydroxy-3-methylbutanoate + NADP+ <=> (S)-2-Acetolactate + NADPH + H+ (R04439, EC 1.1.1.86). Catalysed by ketol-acid reductoisomerase: ilvC (FGI33_07805).
* (R)-2,3-Dihydroxy-3-methylbutanoate => 3-Methyl-2-oxobutanoic acid. (R)-2,3-Dihydroxy-3-methylbutanoate <=> 3-Methyl-2-oxobutanoic acid + H2O (R04441, EC 4.2.1.9). Catalysed by dihydroxy-acid dehydratase: ilvD (FGI33_07820).
* Pantetheine => Pantetheine 4'-phosphate. ATP + Pantetheine <=> ADP + Pantetheine 4'-phosphate (R02971, EC 2.7.1.33). Catalysed by type I pantothenate kinase: FGI33_00395.
* N-((R)-Pantothenoyl)-L-cysteine => (R)-4'-Phosphopantothenoyl-L-cysteine. ATP + N-((R)-Pantothenoyl)-L-cysteine <=> ADP + (R)-4'-Phosphopantothenoyl-L-cysteine (R04391, EC 2.7.1.33). Catalysed by type I pantothenate kinase: FGI33_00395.

[Modules complete in this genome]
* Valine/isoleucine biosynthesis, pyruvate => valine / 2-oxobutanoate => isoleucine (M00019)
* Pantothenate biosynthesis, valine/L-aspartate => pantothenate (M00119)
* Coenzyme A biosynthesis, pantothenate => CoA (M00120)
